Organism: Schizosaccharomyces pombe

Inferred computationally, by protein orthology, from the curated human pathway; names of forms and residue numbers follow that pathway's proteins.

Steps, following the curated links (steps without a link are placed after those that make their inputs):

Step 1. Reactive oxygen species oxidize DNAJA1
Equation: DNAJA4 (mas5) + ROS => SOH-C149,C150-DNAJA1 (mas5)
Compartment: cytosol
Where:
  ROS = reactive oxygen species
  SOH-C149,C150-DNAJA1 (mas5): with L-cysteine sulfenic acid at 149, L-cysteine sulfenic acid at 150
Evidence (PubMed): 37286597
Leads to: step 2

Step 2. Oxidized DNAJA1 binds HSPA1A,B (HSP70) displacing HSF1
Equation: SOH-C149,C150-DNAJA1 (mas5) + HSF1:HSPA1A,B => HSF1 + HSPA1A,B:ox-C149,C150-DNAJA1
Compartment: cytosol
Where:
  HSF1:HSPA1A,B = complex of HSF1, ssa1(2-641)
  HSPA1A,B:ox-C149,C150-DNAJA1 = complex of ssa1(2-641), SOH-C149,C150-DNAJA1 (mas5)
Evidence (PubMed): 37286597, 8455624
Leads to: step 3

Step 3. HSF1 is activated by phosphorylation, translocation to the nucleus, and trimerization
Equation: 3 HSF1 [cytosol] + 3 ATP [cytosol] => 3 ADP [cytosol] + p-S326-HSF1 trimer [nucleoplasm]
Where:
  p-S326-HSF1 trimer = complex of 3 phospho-hsf1 {L-cystine (cross-link) at 103, L-cystine (cross-link) at 36, O-phospho-L-serine at 326}
Evidence (PubMed): 32302062, 37286597, 12600944, 8441385, 8455624

Step 4. Phosphorylation of AKT1 on serine-473 in response to reactive oxygen species
Equation: Homologues of AKT1 + ATP => ADP + Homologues of p-S473-AKT1
Compartment: cytosol
Where:
  Homologues of AKT1 = any of AKT1 (sck1), AKT1 (sck2)
  Homologues of p-S473-AKT1 = any of p-S473-AKT1 (sck1), p-S473-AKT1 (sck2)
  p-S473-AKT1 (sck1): with O-phospho-L-serine at 473
  p-S473-AKT1 (sck2): with O-phospho-L-serine at 473
Evidence (PubMed): 21486948

Participating genes (5): hsf1, mas5, sck1, sck2, ssa1

Pathway: Mitochondrial unfolded protein response (UPRmt)
Reactome R-SPO-9841251

Parent pathway: Cellular responses to stress

Evidence (PubMed): 30049264, 28470001, 35908669, 17849004, 19652361, 24324009, 11139588, 38136659, 28566324, 37286597, 12198143, 29165426, 21486948, 27350246, 28799020, 27426517